L-isoleucine biosynthesis in Acetivibrio straminisolvens JCM 21531

Class: Amino-acid biosynthesis. Proteins placed by automatic annotation (unreviewed entries).

Sub-pathway: 2-oxobutanoate from pyruvate
Step 1 of 3: (R)-citramalate synthase (EC 2.3.3.21). Genes: JCM21531_3724 (W4VBG3)
  pyruvate + acetyl-CoA + H2O = (3R)-citramalate + CoA + H(+) [RHEA:19045]

Sub-pathway: L-isoleucine from 2-oxobutanoate
Step 1 of 4: acetolactate synthase (EC 2.2.1.6). Genes: JCM21531_3726 (W4V9P1)
  2 pyruvate + H(+) = (2S)-2-acetolactate + CO2 [RHEA:25249]
Step 2 of 4: ketol-acid reductoisomerase (NADP(+)) (EC 1.1.1.86); ketol-acid reductoisomerase [NAD(P)(+)] (EC 1.1.1.383). Genes: ilvC (JCM21531_3725, W4VBL3)
  (2R)-2,3-dihydroxy-3-methylbutanoate + NADP(+) = (2S)-2-acetolactate + NADPH + H(+) [RHEA:22068]
  (2R,3R)-2,3-dihydroxy-3-methylpentanoate + NADP(+) = (S)-2-ethyl-2-hydroxy-3-oxobutanoate + NADPH + H(+) [RHEA:13493]
Step 4 of 4: branched-chain-amino-acid transaminase (EC 2.6.1.42). Genes: JCM21531_1018 (W4V352)
  L-leucine + 2-oxoglutarate = 4-methyl-2-oxopentanoate + L-glutamate [RHEA:18321]
  L-valine + 2-oxoglutarate = 3-methyl-2-oxobutanoate + L-glutamate [RHEA:24813]
  L-isoleucine + 2-oxoglutarate = (S)-3-methyl-2-oxopentanoate + L-glutamate [RHEA:24801]
